L-threonine biosynthesis in Halorhabdus utahensis DSM 12940

Class: Amino-acid biosynthesis. Proteins placed by automatic annotation (unreviewed entries).

Sub-pathway: L-threonine from L-aspartate
Step 1 of 5: aspartate kinase (EC 2.7.2.4). Genes: Huta_1243 (C7NN19)
  L-aspartate + ATP = 4-phospho-L-aspartate + ADP [RHEA:23776]
Step 4 of 5: homoserine kinase (EC 2.7.1.39). Genes: thrB (Huta_0058, C7NNL9)
  L-homoserine + ATP = O-phospho-L-homoserine + ADP + H(+) [RHEA:13985]
Step 5 of 5: threonine synthase (EC 4.2.3.1). Genes: Huta_1493 (C7NP82)
  O-phospho-L-homoserine + H2O = L-threonine + phosphate [RHEA:10840]

Not placed at a step:
Other members. Genes: Huta_0812 (C7NUA0)
